L-isoleucine biosynthesis in Runella slithyformis DSM 19594

Class: Amino-acid biosynthesis. Proteins placed by automatic annotation (unreviewed entries).

Sub-pathway: 2-oxobutanoate from L-threonine
Step 1 of 1: threonine ammonia-lyase (EC 4.3.1.19). Genes: ilvA (Runsl_0753, A0A7U4E488)
  L-threonine = 2-oxobutanoate + NH4(+) [RHEA:22108]

Sub-pathway: L-isoleucine from 2-oxobutanoate
Step 1 of 4: acetolactate synthase (EC 2.2.1.6). Genes: Runsl_0756 (A0A7U3ZHA4), Runsl_0757 (A0A7U3ZHE5)
  2 pyruvate + H(+) = (2S)-2-acetolactate + CO2 [RHEA:25249]
Step 3 of 4: dihydroxy-acid dehydratase (EC 4.2.1.9). Genes: ilvD (Runsl_0758, A0A7U3ZHA5)
  (2R)-2,3-dihydroxy-3-methylbutanoate = 3-methyl-2-oxobutanoate + H2O [RHEA:24809]
  (2R,3R)-2,3-dihydroxy-3-methylpentanoate = (S)-3-methyl-2-oxopentanoate + H2O [RHEA:27694]
Step 4 of 4: branched-chain-amino-acid transaminase (EC 2.6.1.42). Genes: Runsl_3138 (A0A7U3ZLP9)
  L-valine + 2-oxoglutarate = 3-methyl-2-oxobutanoate + L-glutamate [RHEA:24813]
  L-isoleucine + 2-oxoglutarate = (S)-3-methyl-2-oxopentanoate + L-glutamate [RHEA:24801]
  L-leucine + 2-oxoglutarate = 4-methyl-2-oxopentanoate + L-glutamate [RHEA:18321]

Not placed at a step:
Other members. Genes: Runsl_0754 (A0A7U3ZH81)
